Organism: Luteimonas granuli. Proteins placed by automatic annotation (unreviewed entries).

Sub-pathway: glutaryl-CoA from L-lysine
Step 6 of 6: dihydrolipoyllysine-residue succinyltransferase (EC 2.3.1.61). Genes: sucB (FPZ22_13220, A0A518N717)
  N(6)-[(R)-dihydrolipoyl]-L-lysyl-[protein] + succinyl-CoA = N(6)-[(R)-S(8)-succinyldihydrolipoyl]-L-lysyl-[protein] + CoA [RHEA:15213]

Pathway: L-lysine degradation via saccharopine pathway (amino-acid degradation) in Luteimonas granuli.
